Pentose phosphate pathway in Brachyspira aalborgi PC2022III
Subsystem of AGORA2 Brachyspira aalborgi PC2022III, a genome-scale metabolic model of Brachyspira aalborgi PC2022III, version 2.01. It holds 16 reactions and 18 genes.

reaction | equation | compartment | EC | gene rule | PMID
DRBK: Deoxyribokinase | ATP + 2-deoxy-D-ribose → 2-deoxy-D-ribose 5-phosphate(2-) + ADP + proton | cytosol | 2.7.1.15 | Brachyspira_aalborgi_PC2022III__.RAST.CDS.1810 | -
DRPAr: 2-Deoxy-D-ribose-5-phosphate acetaldehyde-lyase | 2-deoxy-D-ribose 5-phosphate(2-) ⇌ Acetaldehyde + Glyceraldehyde 3-phosphate | cytosol | 4.1.2.4 | Brachyspira_aalborgi_PC2022III__.RAST.CDS.2210 | -
EDA_R: 2-dehydro-3-deoxy-D-gluconate-6-phosphate | 2-Dehydro-3-deoxy-D-gluconate 6-phosphate ⇌ Glyceraldehyde 3-phosphate + Pyruvate | cytosol | 4.1.2.14 | Brachyspira_aalborgi_PC2022III__.RAST.CDS.773 and Brachyspira_aalborgi_PC2022III__.RAST.CDS.773 | -
TALA: Transaldolase | Glyceraldehyde 3-phosphate + Sedoheptulose 7-phosphate ⇌ D-Erythrose 4-phosphate + D-Fructose 6-phosphate | cytosol | 2.2.1.2 | Brachyspira_aalborgi_PC2022III__.RAST.CDS.1743 | -
FBA3: Sedoheptulose 1,7-bisphosphate D-glyceraldehyde-3-phosphate-lyase | Sedoheptulose 1,7-bisphosphate ⇌ Dihydroxyacetone phosphate + D-Erythrose 4-phosphate | cytosol | 4.1.2.13 | Brachyspira_aalborgi_PC2022III__.RAST.CDS.1181 or Brachyspira_aalborgi_PC2022III__.RAST.CDS.354 or Brachyspira_aalborgi_PC2022III__.RAST.CDS.1823 | -
TKT2: Transketolase | D-Erythrose 4-phosphate + D-xylulose 5-phosphate(2-) ⇌ D-Fructose 6-phosphate + Glyceraldehyde 3-phosphate | cytosol | 2.2.1.1 | Brachyspira_aalborgi_PC2022III__.RAST.CDS.1677 or Brachyspira_aalborgi_PC2022III__.RAST.CDS.1676 | -
TKT1: Transketolase | alpha-D-Ribose 5-phosphate + D-xylulose 5-phosphate(2-) ⇌ Glyceraldehyde 3-phosphate + Sedoheptulose 7-phosphate | cytosol | 2.2.1.1 | Brachyspira_aalborgi_PC2022III__.RAST.CDS.1677 or Brachyspira_aalborgi_PC2022III__.RAST.CDS.1676 | -
PFK_3: ATPSedoheptulose 7-phosphate 1-phosphotransferase | ATP + Sedoheptulose 7-phosphate → ADP + proton + Sedoheptulose 1,7-bisphosphate | cytosol | 2.7.1.11 | Brachyspira_aalborgi_PC2022III__.RAST.CDS.357 or Brachyspira_aalborgi_PC2022III__.RAST.CDS.704 | -
r0570: 2-Deoxy-D-Ribose 1-Phosphate 1, 5-Phosphomutase Ec:5.4.2.7 | 2-Deoxy-D-ribose 1-phosphate ⇌ 2-deoxy-D-ribose 5-phosphate(2-) | cytosol | 5.4.2.7 | Brachyspira_aalborgi_PC2022III__.RAST.CDS.497 | -
PPM: Phosphopentomutase | alpha-D-Ribose 1-phosphate ⇌ alpha-D-Ribose 5-phosphate | cytosol | 5.4.2.-, 5.4.2.2, 5.4.2.7 | Brachyspira_aalborgi_PC2022III__.RAST.CDS.497 | -
PRPPS: Phosphoribosylpyrophosphate Synthetase | ATP + alpha-D-Ribose 5-phosphate ⇌ AMP + proton + 5-Phospho-alpha-D-ribose 1-diphosphate | cytosol | 2.7.6.1 | Brachyspira_aalborgi_PC2022III__.RAST.CDS.1469 | -
RPI: Ribose-5-Phosphate Isomerase | alpha-D-Ribose 5-phosphate ⇌ D-ribulose 5-phosphate(2-) | cytosol | 5.3.1.6 | Brachyspira_aalborgi_PC2022III__.RAST.CDS.478 or Brachyspira_aalborgi_PC2022III__.RAST.CDS.986 | -
RPE: Ribulose 5-Phosphate 3-Epimerase | D-ribulose 5-phosphate(2-) ⇌ D-xylulose 5-phosphate(2-) | cytosol | 5.1.3.1 | Brachyspira_aalborgi_PC2022III__.RAST.CDS.505 | -
RBK: Ribokinase | ATP + D-ribose → ADP + proton + alpha-D-Ribose 5-phosphate | cytosol | 2.7.1.15 | Brachyspira_aalborgi_PC2022III__.RAST.CDS.1810 | -
RBK_D: D-Ribulokinase | ATP + D-ribulose → ADP + proton + D-ribulose 5-phosphate(2-) | cytosol | 2.7.1.47 | Brachyspira_aalborgi_PC2022III__.RAST.CDS.1133 | -
XYLK: Xylulokinase | ATP + D-xylulose → ADP + proton + D-xylulose 5-phosphate(2-) | cytosol | 2.7.1.17 | Brachyspira_aalborgi_PC2022III__.RAST.CDS.1103 | -

Genes: Brachyspira_aalborgi_PC2022III__.RAST.CDS.1810, Brachyspira_aalborgi_PC2022III__.RAST.CDS.2210, Brachyspira_aalborgi_PC2022III__.RAST.CDS.773, Brachyspira_aalborgi_PC2022III__.RAST.CDS.1181, Brachyspira_aalborgi_PC2022III__.RAST.CDS.354, Brachyspira_aalborgi_PC2022III__.RAST.CDS.1823, Brachyspira_aalborgi_PC2022III__.RAST.CDS.357, Brachyspira_aalborgi_PC2022III__.RAST.CDS.704, Brachyspira_aalborgi_PC2022III__.RAST.CDS.497, Brachyspira_aalborgi_PC2022III__.RAST.CDS.1469, Brachyspira_aalborgi_PC2022III__.RAST.CDS.1133, Brachyspira_aalborgi_PC2022III__.RAST.CDS.505, Brachyspira_aalborgi_PC2022III__.RAST.CDS.478, Brachyspira_aalborgi_PC2022III__.RAST.CDS.986, Brachyspira_aalborgi_PC2022III__.RAST.CDS.1743, Brachyspira_aalborgi_PC2022III__.RAST.CDS.1677, Brachyspira_aalborgi_PC2022III__.RAST.CDS.1676, Brachyspira_aalborgi_PC2022III__.RAST.CDS.1103